Regulation of lipolysis in adipocytes - Muntiacus reevesi (Reeves' muntjac)
KEGG pathway mree04923
Organism: Muntiacus reevesi (Reeves' muntjac) (Eukaryotes > Animals > Mammals > Artiodactyla)
The steps and any description are KEGG's general ones. This genome's genes are matched to them by orthology.
Class: Organismal Systems > Endocrine system

Lipolysis in adipocytes, the hydrolysis of triacylglycerol (TAG) to release fatty acids (FAs) and glycerol for use by other organs as energy substrates, is a unique function of white adipose tissue. Lipolysis is under tight hormonal control. During fasting, catecholamines, by binding to Gs-coupled-adrenergic receptors (-AR), activate adenylate cyclase (AC) to increase cAMP and activate protein kinase A (PKA). PKA phosphorylates target protein such as hormone-sensitive lipase (HSL) and perilipin 1 (PLIN). PLIN phosphorylation is a key event in the sequential activation of TAG hydrolysis involving adipose triglyceride lipase (ATGL), HSL, and monoglyceride lipase (MGL). During the fed state, insulin, through activation of phosphodiesterase-3B (PDE-3B), inhibits catecholamine-induced lipolysis via the degradation of cAMP.

Interactions and regulation (reference wiring, genes placed by orthology)
- Key: -> activation, -| inhibition, => induced expression, =| repressed expression, --- binding, -+- dissociation, ..> indirect effect, -/- lost interaction, ... state change.
- Corticosterone => PNPLA2 (indirect effect)
- PNPLA2 --- ABHD5
- TSHB/CGA -> TSHR
- TSHR -> GNAS/136159457 [GNAS]
- GNAS/136159457 [GNAS] -> ADCY1 group (ADCY1, ADCY2, ADCY3, ADCY4, ADCY5, ADCY6, ADCY7, ADCY8, ADCY9)
- ADCY1 group -> 3',5'-Cyclic AMP
- 3',5'-Cyclic AMP -> PRKACB/PRKACA
- PRKACB/PRKACA -> PLIN1; LIPE (phosphorylation)
- L-Adrenaline -> ADRB1/ADRB2/ADRB3
- ADRB1/ADRB2/ADRB3 -> GNAS/136159457 [GNAS]
- L-Noradrenaline -> ADRB1/ADRB2/ADRB3
- CIDEC --- PLIN1
- NPPA -> NPR1
- NPR1 -> 3',5'-Cyclic GMP
- 3',5'-Cyclic GMP -> PRKG1/PRKG2
- PRKG1/PRKG2 -> PLIN1; LIPE (phosphorylation)
- INS -> INSR
- INSR -> IRS1 group (IRS1, IRS2, IRS4, 136158593 [IRS3])
- INSR -> 136169667 [PLA2G16] (indirect effect)
- INSR =| PNPLA2 (indirect effect)
- 136169667 [PLA2G16] -> Arachidonate
- IRS1 group -> PIK3CD group (PIK3CD, PIK3CB, PIK3CA, PIK3R1, PIK3R3, PIK3R2)
- PIK3CD group -> AKT1/AKT2/AKT3 (indirect effect)
- AKT1/AKT2/AKT3 -> PDE3B
- Adenosine -> ADORA1
- ADORA1 -> GNAI3/GNAI2/GNAI1
- GNAI3/GNAI2/GNAI1 -| ADCY1 group
- Prostaglandin E2 -> PTGER3
- PTGER3 -> GNAI3/GNAI2/GNAI1
- NPY -> NPY1R
- NPY1R -> GNAI3/GNAI2/GNAI1

Genes
- PTGS1 (136162709): prostaglandin-endoperoxide synthase 1 [K00509; EC 1.14.99.1]
- PIK3CD (136168397): phosphatidylinositol-4,5-bisphosphate 3-kinase catalytic subunit alpha/beta/delta [K00922; EC 2.7.1.153]
- PIK3CB (136173277): phosphatidylinositol-4,5-bisphosphate 3-kinase catalytic subunit alpha/beta/delta [K00922; EC 2.7.1.153]
- PIK3CA (136173768): phosphatidylinositol-4,5-bisphosphate 3-kinase catalytic subunit alpha/beta/delta [K00922; EC 2.7.1.153]
- MGLL (136166971): acylglycerol lipase [K01054; EC 3.1.1.23]
- PIK3R1 (136146704): phosphoinositide-3-kinase regulatory subunit alpha/beta/delta [K02649]
- PIK3R3 (136152603): phosphoinositide-3-kinase regulatory subunit alpha/beta/delta [K02649]
- PIK3R2 (136155561): phosphoinositide-3-kinase regulatory subunit alpha/beta/delta [K02649]
- ADRB1 (136158325): adrenergic receptor beta-1 [K04141]
- ADRB2 (136168443): adrenergic receptor beta-2 [K04142]
- ADRB3 (136176748): adrenergic receptor beta-3 [K04143]
- NPY1R (136147926): neuropeptide Y receptor type 1 [K04204]
- TSHR (136171794): thyrotropin receptor [K04249]
- PTGER3 (136150220): prostaglandin E receptor 3 [K04260]
- ADORA1 (136169923): adenosine receptor A1 [K04265]
- PRKACB (136149744): protein kinase A [K04345; EC 2.7.11.11]
- PRKACA (136155647): protein kinase A [K04345; EC 2.7.11.11]
- AKT1 (136147120): RAC serine/threonine-protein kinase [K04456; EC 2.7.11.1]
- AKT2 (136161334): RAC serine/threonine-protein kinase [K04456; EC 2.7.11.1]
- AKT3 (136168320): RAC serine/threonine-protein kinase [K04456; EC 2.7.11.1]
- INS (136169852): insulin [K04526]
- INSR (136155765): insulin receptor [K04527; EC 2.7.10.1]
- GNAI3 (136147969): (RefSeq) guanine nucleotide-binding protein G(i) subunit alpha-3 [K04630]
- GNAI2 (136166807): (RefSeq) guanine nucleotide-binding protein G(i) subunit alpha-2 [K04630]
- GNAI1 (136171075): (RefSeq) guanine nucleotide-binding protein G(i) subunit alpha-1 [K04630]
- GNAS (136159455): (RefSeq) guanine nucleotide-binding protein G(s) subunit alpha isoforms XLas isoform X1 [K04632]
- 136159457: neuroendocrine secretory protein 55 [K04632]
- NPY (136170699): neuropeptide Y [K05232]
- TSHB (136162737): thyrotropin subunit beta [K05251]
- IRS2 (136144194): insulin receptor substrate 2 [K07187]
- LIPE (136161378): hormone-sensitive lipase [K07188; EC 3.1.1.79]
- PRKG1 (136159947): cGMP-dependent protein kinase 1 [K07376; EC 2.7.11.12]
- ADCY1 (136170758): adenylate cyclase 1 [K08041; EC 4.6.1.1]
- ADCY2 (136146346): adenylate cyclase 2 [K08042; EC 4.6.1.1]
- ADCY3 (136163880): adenylate cyclase 3 [K08043; EC 4.6.1.1]
- ADCY4 (136171924): adenylate cyclase 4 [K08044; EC 4.6.1.1]
- ADCY5 (136173235): adenylate cyclase 5 [K08045; EC 4.6.1.1]
- ADCY6 (136167174): adenylate cyclase 6 [K08046; EC 4.6.1.1]
- ADCY7 (136160968): adenylate cyclase 7 [K08047; EC 4.6.1.1]
- ADCY8 (136144946): adenylate cyclase 8 [K08048; EC 4.6.1.1]
- ADCY9 (136160490): adenylate cyclase 9 [K08049; EC 4.6.1.1]
- CGA (136150888): glycoprotein hormones alpha chain [K08522]
- PLIN1 (136147039): perilipin-1 [K08768]
- AQP7 (136176828): aquaporin-7 [K08771]
- PTGS2 (136168578): prostaglandin-endoperoxide synthase 2 [K11987; EC 1.14.99.1]
- NPR1 (136145509): atrial natriuretic peptide receptor 1 [K12323; EC 4.6.1.2]
- NPPA (136169367): natriuretic peptide A [K12334]
- PDE3B (136174377): cGMP-inhibited 3',5'-cyclic phosphodiesterase B [K13296; EC 3.1.4.17]
- ABHD5 (136166615): abhydrolase domain-containing protein 5 [K13699; EC 2.3.1.51]
- IRS1 (136164866): insulin receptor substrate 1 [K16172]
- PNPLA2 (136169872): patatin-like phospholipase domain-containing protein 2 [K16816; EC 3.1.1.3]
- 136169667: HRAS-like suppressor 3 [K16817; EC 3.1.1.32, 3.1.1.4]
- 136158593: insulin receptor substrate 3 [K17445]
- IRS4 (136153511): insulin receptor substrate 4 [K17446]
- PRKG2 (136152836): cGMP-dependent protein kinase 2 [K19477; EC 2.7.11.12]
- CIDEC (136166635): cell death activator CIDE-C [K25878]
